Protoheme biosynthesis in Luteimonas marina

Class: Porphyrin-containing compound metabolism. Proteins placed by automatic annotation (unreviewed entries).

Sub-pathway: protoheme from protoporphyrin-IX
Step 1 of 1: protoporphyrin ferrochelatase (EC 4.98.1.1); coproporphyrin ferrochelatase (EC 4.99.1.9). Genes: hemH (FQY83_12935, A0A5C5U010)
  heme b + 2 H(+) = protoporphyrin IX + Fe(2+) [RHEA:22584]
  Fe-coproporphyrin III + 2 H(+) = coproporphyrin III + Fe(2+) [RHEA:49572]

Not placed at a step:
Other members. Genes: FQY83_13165 (A0A5C5U1M6)
